Agrobacterium sp. RAC06

Carbohydrate-active enzymes of this genome, by CAZy family (locus or protein name [GenBank protein]).
Taxonomy ID: 1842536
Lineage: cellular organisms; Bacteria; Pseudomonadati; Pseudomonadota; Alphaproteobacteria; Hyphomicrobiales; Rhizobiaceae; Rhizobium/Agrobacterium group; Agrobacterium; unclassified Agrobacterium
Glycoside Hydrolases (GH) in 41 proteins; GlycosylTransferases (GT) in 44 proteins; Carbohydrate Esterases (CE) in 3 proteins; Carbohydrate-Binding Modules (CBM) in 8 proteins

GH1 (1): BSY240_3889 [AOG10647.1]
GH2 (2): BSY240_3353 (LacZ) [AOG11386.1]; BSY240_468 [AOG08390.1]
GH3 (2): BSY240_875 [AOG10948.1]; BSY240_624 (BglB) [AOG09514.1]
GH4 (1): BSY240_3746 [AOG09386.1]
GH5 (1): BSY240_3431 (fragment) [AOG10505.1]
GH8 (1): BSY240_1579 [AOG08239.1]
GH13 (3): BSY240_4239 [AOG08722.1]; BSY240_2097 [AOG08872.1]; BSY240_3759 (TreY) [AOG10741.1]
GH19 (1): BSY240_1407 [AOG10038.1]
GH20 (1): BSY240_3717 [AOG12416.1]
GH23 (3): BSY240_192 [AOG09460.1]; BSY240_187 [AOG12187.1]; BSY240_1313 [AOG10370.1]
GH25 (2): BSY240_2173 [AOG08566.1]; BSY240_182 [AOG12258.1]
GH28 (1): BSY240_3741 [AOG11240.1]
GH32 (1): BSY240_2308 [AOG08137.1]
GH33 (1): BSY240_2787 [AOG09493.1]
GH36 (1): BSY240_3039 [AOG12505.1]
GH42 (1): BSY240_3041 [AOG09852.1]
GH43+CBM91 (1): BSY240_472 [AOG10756.1]
GH51 (1): BSY240_3608 [AOG08704.1]
GH102 (1): BSY240_2860 (MltA) [AOG08742.1]
GH103 (4): BSY240_2894 [AOG10214.1]; BSY240_181 [AOG09630.1]; BSY240_3971 [AOG12480.1]; BSY240_2688 [AOG10336.1]
GH105 (1): BSY240_3740 [AOG10094.1]
GH130 (1): BSY240_1987 [AOG08893.1]
GH188 (1): BSY240_3633 [AOG12006.1]
GHnc (2): BSY240_2118 [AOG11366.1]; BSY240_4070 [AOG10582.1]
GT1 (2): BSY240_4706 (fragment) [AOG12630.1]; BSY240_4705 (fragment) [AOG12718.1]
GT2 (5): BSY240_3486 (BcsA) [AOG08450.1]; BSY240_3432 [AOG09648.1]; BSY240_1581 (BcsA) [AOG09518.1]; BSY240_2332 [AOG09805.1]; BSY240_2513 [AOG10830.1]
GT4 (15): BSY240_1443 [AOG08578.1]; BSY240_4597 [AOG12770.1]; BSY240_4709 [AOG12801.1]; BSY240_1139 [AOG11979.1]; BSY240_4406 [AOG11338.1]; BSY240_4585 [AOG12836.1]; BSY240_1988 [AOG08871.1]; BSY240_2253 [AOG10430.1]; BSY240_4578 [AOG12780.1]; BSY240_1856 (MfpsA) [AOG10238.1]; BSY240_4579 [AOG12613.1]; BSY240_4589 [AOG12754.1]; BSY240_2197 [AOG12404.1]; BSY240_4238 [AOG09432.1]; BSY240_4573 [AOG12628.1]
GT5 (2): BSY240_3945 (Glga1) [AOG08477.1]; BSY240_2163 (Glga1) [AOG10271.1]
GT19 (1): BSY240_740 (LpxB) [AOG10377.1]
GT21 (1): BSY240_4088 [AOG12249.1]
GT25 (2): BSY240_241 [AOG09688.1]; BSY240_4599 [AOG12582.1]
GT26 (1): BSY240_2103 [AOG11909.1]
GT28 (1): BSY240_203 (MurG) [AOG11444.1]
GT30 (1): BSY240_1805 [AOG09376.1]
GT35 (1): BSY240_3948 (GlgP) [AOG10541.1]
GT41 (1): BSY240_4185 [AOG11036.1]
GT51 (5): BSY240_1020 [AOG11945.1]; BSY240_3408 (PbpC) [AOG10704.1]; BSY240_1420 [AOG10767.1]; BSY240_3059 (MtgA) [AOG09189.1]; BSY240_2663 [AOG09301.1]
GT81 (1): BSY240_1013 [AOG10540.1]
GT84+GH189+GH94 (1): BSY240_3049 [AOG11156.1]
GT119 (1): BSY240_202 (FtsW) [AOG08520.1]
GTnc (3): BSY240_4584 [AOG12643.1]; BSY240_4405 [AOG11380.1]; BSY240_1780 [AOG10297.1]
CE4 (1): BSY240_4207 [AOG08283.1]
CE9 (1): BSY240_3702 (NagA) [AOG08623.1]
CE11 (1): BSY240_211 (LpxC) [AOG11402.1]
CBM48+GH13 (4): BSY240_3947 (GlgB) [AOG10991.1]; BSY240_3413 (GlgX) [AOG10487.1]; BSY240_3938 (GlgX) [AOG11811.1]; BSY240_3634 (TreZ) [AOG10940.1]
CBM50 (2): BSY240_1267 [AOG10005.1]; BSY240_3981 [AOG12335.1]
CBM50+CBM50 (1): BSY240_865 [AOG10107.1]